UDP-alpha-D-glucuronate biosynthesis in Klebsiella indica

Class: Nucleotide-sugar biosynthesis. Proteins placed by automatic annotation (unreviewed entries).

Sub-pathway: UDP-alpha-D-glucuronate from UDP-alpha-D-glucose
Step 1 of 1: UDP-glucose 6-dehydrogenase (EC 1.1.1.22). Genes: FE839_21880 (A0A5R9L9M9)
  UDP-alpha-D-glucose + 2 NAD(+) + H2O = UDP-alpha-D-glucuronate + 2 NADH + 3 H(+) [RHEA:23596]
